One subsystem of ecHepG2_batch (ecModels, ecHepG2), a genome-scale metabolic model of Homo sapiens: 2017 reactions and 152 genes (part 7 of 8).

1462. (reversible)
   2-hydroxybutyrate [extracellular] + L-lactate [cytosol] → 2-hydroxybutyrate [cytosol] + L-lactate [extracellular]
   Genes: SLC16A6 or SLC16A3 or SLC16A1 or SLC16A4 or SLC16A5

1463. HMR_6030
   2-hydroxybutyrate [cytosol] + AKG [extracellular] → 2-hydroxybutyrate [extracellular] + AKG [cytosol]
   Genes: SLC16A6 or SLC16A3 or SLC16A1 or SLC16A4 or SLC16A5

1464. (reversible)
   2-hydroxybutyrate [extracellular] + butyrate [cytosol] → 2-hydroxybutyrate [cytosol] + butyrate [extracellular]
   Genes: SLC16A6 or SLC16A3 or SLC16A1 or SLC16A4 or SLC16A5

1465. (reversible)
   (R)-3-hydroxybutanoate [extracellular] + 2-hydroxybutyrate [cytosol] → (R)-3-hydroxybutanoate [cytosol] + 2-hydroxybutyrate [extracellular]
   Genes: SLC16A6 or SLC16A3 or SLC16A1 or SLC16A4 or SLC16A5

1466. (reversible)
   2-hydroxybutyrate [extracellular] + retinoate [cytosol] → 2-hydroxybutyrate [cytosol] + retinoate [extracellular]
   Genes: SLC16A6 or SLC16A3 or SLC16A1 or SLC16A4 or SLC16A5

1467. HMR_6020
   pyruvate [cytosol] + retinoate [extracellular] → pyruvate [extracellular] + retinoate [cytosol]
   Genes: SLC16A6 or SLC16A3 or SLC16A1 or SLC16A4 or SLC16A5

1468. HMR_4928
   H+ [extracellular] + pyruvate [extracellular] → H+ [cytosol] + pyruvate [cytosol]
   Genes: SLC16A6 or SLC16A3 or SLC16A1 or SLC16A4 or SLC16A5

1469. (reversible)
   acetoacetate [extracellular] + pyruvate [cytosol] → acetoacetate [cytosol] + pyruvate [extracellular]
   Genes: SLC16A6 or SLC16A3 or SLC16A1 or SLC16A4 or SLC16A5

1470. HMR_6046
   acetoacetate [cytosol] + butyrate [extracellular] → acetoacetate [extracellular] + butyrate [cytosol]
   Genes: SLC16A6 or SLC16A3 or SLC16A1 or SLC16A4 or SLC16A5

1471. HMR_6025
   acetoacetate [extracellular] + AKG [cytosol] → acetoacetate [cytosol] + AKG [extracellular]
   Genes: SLC16A6 or SLC16A3 or SLC16A1 or SLC16A4 or SLC16A5

1472. (reversible)
   acetate [extracellular] + acetoacetate [cytosol] → acetate [cytosol] + acetoacetate [extracellular]
   Genes: SLC16A6 or SLC16A3 or SLC16A1 or SLC16A4 or SLC16A5

1473. HMR_6031
   acetate [cytosol] + formate [extracellular] → acetate [extracellular] + formate [cytosol]
   Genes: SLC16A6 or SLC16A3 or SLC16A1 or SLC16A4 or SLC16A5

1474. HMR_6022
   acetate [extracellular] + AKG [cytosol] → acetate [cytosol] + AKG [extracellular]
   Genes: SLC16A6 or SLC16A3 or SLC16A1 or SLC16A4 or SLC16A5

1475. HMR_6032
   acetate [cytosol] + propanoate [extracellular] → acetate [extracellular] + propanoate [cytosol]
   Genes: SLC16A6 or SLC16A3 or SLC16A1 or SLC16A4 or SLC16A5

1476. HMR_6033
   acetate [extracellular] + L-lactate [cytosol] → acetate [cytosol] + L-lactate [extracellular]
   Genes: SLC16A6 or SLC16A3 or SLC16A1 or SLC16A4 or SLC16A5

1477. HMR_6034
   acetate [cytosol] + butyrate [extracellular] → acetate [extracellular] + butyrate [cytosol]
   Genes: SLC16A6 or SLC16A3 or SLC16A1 or SLC16A4 or SLC16A5

1478. (reversible)
   acetate [extracellular] + pyruvate [cytosol] → acetate [cytosol] + pyruvate [extracellular]
   Genes: SLC16A6 or SLC16A3 or SLC16A1 or SLC16A4 or SLC16A5

1479. HMR_6035
   acetate [cytosol] + retinoate [extracellular] → acetate [extracellular] + retinoate [cytosol]
   Genes: SLC16A6 or SLC16A3 or SLC16A1 or SLC16A4 or SLC16A5

1480. (reversible)
   acetate [extracellular] + formate [cytosol] → acetate [cytosol] + formate [extracellular]
   Genes: SLC16A6 or SLC16A3 or SLC16A1 or SLC16A4 or SLC16A5

1481. (reversible)
   acetate [cytosol] + AKG [extracellular] → acetate [extracellular] + AKG [cytosol]
   Genes: SLC16A6 or SLC16A3 or SLC16A1 or SLC16A4 or SLC16A5

1482. (reversible)
   acetate [extracellular] + propanoate [cytosol] → acetate [cytosol] + propanoate [extracellular]
   Genes: SLC16A6 or SLC16A3 or SLC16A1 or SLC16A4 or SLC16A5

1483. (reversible)
   acetate [cytosol] + L-lactate [extracellular] → acetate [extracellular] + L-lactate [cytosol]
   Genes: SLC16A6 or SLC16A3 or SLC16A1 or SLC16A4 or SLC16A5

1484. (reversible)
   acetate [extracellular] + butyrate [cytosol] → acetate [cytosol] + butyrate [extracellular]
   Genes: SLC16A6 or SLC16A3 or SLC16A1 or SLC16A4 or SLC16A5

1485. HMR_6027
   AKG [cytosol] + butyrate [extracellular] → AKG [extracellular] + butyrate [cytosol]
   Genes: SLC16A6 or SLC16A3 or SLC16A1 or SLC16A4 or SLC16A5

1486. HMR_4933
   AKG [extracellular] + Na+ [extracellular] → AKG [cytosol] + Na+ [cytosol]
   Genes: SLC25A19

1487. HMR_6014
   AKG [cytosol] + pyruvate [extracellular] → AKG [extracellular] + pyruvate [cytosol]
   Genes: SLC16A6 or SLC16A3 or SLC16A1 or SLC16A4 or SLC16A5

1488. HMR_5992
   AKG [extracellular] + 3 Na+ [extracellular] → AKG [cytosol] + 3 Na+ [cytosol]
   Genes: SLC13A3

1489. HMR_6023
   AKG [cytosol] + formate [extracellular] → AKG [extracellular] + formate [cytosol]
   Genes: SLC16A6 or SLC16A3 or SLC16A1 or SLC16A4 or SLC16A5

1490. (reversible)
   AKG [extracellular] + pyruvate [cytosol] → AKG [cytosol] + pyruvate [extracellular]
   Genes: SLC16A6 or SLC16A3 or SLC16A1 or SLC16A4 or SLC16A5

1491. HMR_6024
   AKG [cytosol] + propanoate [extracellular] → AKG [extracellular] + propanoate [cytosol]
   Genes: SLC16A6 or SLC16A3 or SLC16A1 or SLC16A4 or SLC16A5

1492. (reversible)
   AKG [extracellular] + formate [cytosol] → AKG [cytosol] + formate [extracellular]
   Genes: SLC16A6 or SLC16A3 or SLC16A1 or SLC16A4 or SLC16A5

1493. HMR_6026
   AKG [cytosol] + L-lactate [extracellular] → AKG [extracellular] + L-lactate [cytosol]
   Genes: SLC16A6 or SLC16A3 or SLC16A1 or SLC16A4 or SLC16A5

1494. (reversible)
   AKG [extracellular] + propanoate [cytosol] → AKG [cytosol] + propanoate [extracellular]
   Genes: SLC16A6 or SLC16A3 or SLC16A1 or SLC16A4 or SLC16A5

1495. HMR_6028
   AKG [cytosol] + retinoate [extracellular] → AKG [extracellular] + retinoate [cytosol]
   Genes: SLC16A6 or SLC16A3 or SLC16A1 or SLC16A4 or SLC16A5

1496. (reversible)
   acetoacetate [cytosol] + AKG [extracellular] → acetoacetate [extracellular] + AKG [cytosol]
   Genes: SLC16A6 or SLC16A3 or SLC16A1 or SLC16A4 or SLC16A5

1497. (reversible)
   acetoacetate [extracellular] + formate [cytosol] → acetoacetate [cytosol] + formate [extracellular]
   Genes: SLC16A6 or SLC16A3 or SLC16A1 or SLC16A4 or SLC16A5

1498. (reversible)
   acetoacetate [cytosol] + L-lactate [extracellular] → acetoacetate [extracellular] + L-lactate [cytosol]
   Genes: SLC16A6 or SLC16A3 or SLC16A1 or SLC16A4 or SLC16A5

1499. (reversible)
   acetoacetate [extracellular] + propanoate [cytosol] → acetoacetate [cytosol] + propanoate [extracellular]
   Genes: SLC16A6 or SLC16A3 or SLC16A1 or SLC16A4 or SLC16A5

1500. HMR_6037
   formate [cytosol] + propanoate [extracellular] → formate [extracellular] + propanoate [cytosol]
   Genes: SLC16A6 or SLC16A3 or SLC16A1 or SLC16A4 or SLC16A5

1501. HMR_6038
   formate [extracellular] + L-lactate [cytosol] → formate [cytosol] + L-lactate [extracellular]
   Genes: SLC16A6 or SLC16A3 or SLC16A1 or SLC16A4 or SLC16A5

1502. HMR_6016
   formate [cytosol] + pyruvate [extracellular] → formate [extracellular] + pyruvate [cytosol]
   Genes: SLC16A6 or SLC16A3 or SLC16A1 or SLC16A4 or SLC16A5

1503. HMR_6039
   butyrate [cytosol] + formate [extracellular] → butyrate [extracellular] + formate [cytosol]
   Genes: SLC16A6 or SLC16A3 or SLC16A1 or SLC16A4 or SLC16A5

1504. HMR_6048
   butyrate [extracellular] + L-lactate [cytosol] → butyrate [cytosol] + L-lactate [extracellular]
   Genes: SLC16A6 or SLC16A3 or SLC16A1 or SLC16A4 or SLC16A5

1505. HMR_6019
   butyrate [cytosol] + pyruvate [extracellular] → butyrate [extracellular] + pyruvate [cytosol]
   Genes: SLC16A6 or SLC16A3 or SLC16A1 or SLC16A4 or SLC16A5

1506. (reversible)
   butyrate [extracellular] + pyruvate [cytosol] → butyrate [cytosol] + pyruvate [extracellular]
   Genes: SLC16A6 or SLC16A3 or SLC16A1 or SLC16A4 or SLC16A5

1507. HMR_6043
   butyrate [cytosol] + propanoate [extracellular] → butyrate [extracellular] + propanoate [cytosol]
   Genes: SLC16A6 or SLC16A3 or SLC16A1 or SLC16A4 or SLC16A5

1508. (reversible)
   butyrate [extracellular] + formate [cytosol] → butyrate [cytosol] + formate [extracellular]
   Genes: SLC16A6 or SLC16A3 or SLC16A1 or SLC16A4 or SLC16A5

1509. HMR_6051
   butyrate [cytosol] + retinoate [extracellular] → butyrate [extracellular] + retinoate [cytosol]
   Genes: SLC16A6 or SLC16A3 or SLC16A1 or SLC16A4 or SLC16A5

1510. (reversible)
   butyrate [extracellular] + propanoate [cytosol] → butyrate [cytosol] + propanoate [extracellular]
   Genes: SLC16A6 or SLC16A3 or SLC16A1 or SLC16A4 or SLC16A5

1511. (reversible)
   AKG [extracellular] + butyrate [cytosol] → AKG [cytosol] + butyrate [extracellular]
   Genes: SLC16A6 or SLC16A3 or SLC16A1 or SLC16A4 or SLC16A5

1512. HMR 9623
   AKG [cytosol] + dehydroepiandrosterone sulfate [extracellular] → AKG [extracellular] + dehydroepiandrosterone sulfate [cytosol]
   Genes: SLC22A7 or SLC22A11

1513. (reversible)
   AKG [extracellular] + L-lactate [cytosol] → AKG [cytosol] + L-lactate [extracellular]
   Genes: SLC16A6 or SLC16A3 or SLC16A1 or SLC16A4 or SLC16A5

1514. HMR 9624
   AKG [cytosol] + estrone 3-sulfate [extracellular] → AKG [extracellular] + estrone 3-sulfate [cytosol]
   Genes: SLC22A7 or SLC22A11

1515. (reversible)
   AKG [extracellular] + retinoate [cytosol] → AKG [cytosol] + retinoate [extracellular]
   Genes: SLC16A6 or SLC16A3 or SLC16A1 or SLC16A4 or SLC16A5

1516. (reversible)
   2-hydroxybutyrate [extracellular] + AKG [cytosol] → 2-hydroxybutyrate [cytosol] + AKG [extracellular]
   Genes: SLC16A6 or SLC16A3 or SLC16A1 or SLC16A4 or SLC16A5

1517. HMR_6040
   formate [cytosol] + retinoate [extracellular] → formate [extracellular] + retinoate [cytosol]
   Genes: SLC16A6 or SLC16A3 or SLC16A1 or SLC16A4 or SLC16A5

1518. (reversible)
   formate [extracellular] + pyruvate [cytosol] → formate [cytosol] + pyruvate [extracellular]
   Genes: SLC16A6 or SLC16A3 or SLC16A1 or SLC16A4 or SLC16A5

1519. (reversible)
   formate [cytosol] + L-lactate [extracellular] → formate [extracellular] + L-lactate [cytosol]
   Genes: SLC16A6 or SLC16A3 or SLC16A1 or SLC16A4 or SLC16A5

1520. (reversible)
   formate [extracellular] + propanoate [cytosol] → formate [cytosol] + propanoate [extracellular]
   Genes: SLC16A6 or SLC16A3 or SLC16A1 or SLC16A4 or SLC16A5

1521. HMR_6042
   L-lactate [cytosol] + propanoate [extracellular] → L-lactate [extracellular] + propanoate [cytosol]
   Genes: SLC16A6 or SLC16A3 or SLC16A1 or SLC16A4 or SLC16A5

1522. HMR_5998
   H+ [extracellular] + L-lactate [extracellular] → H+ [cytosol] + L-lactate [cytosol]
   Genes: SLC16A6 or SLC16A3 or SLC16A1 or SLC16A4 or SLC16A5

1523. HMR_6018
   L-lactate [cytosol] + pyruvate [extracellular] → L-lactate [extracellular] + pyruvate [cytosol]
   Genes: SLC16A6 or SLC16A3 or SLC16A1 or SLC16A4 or SLC16A5

1524. (reversible)
   L-lactate [extracellular] + pyruvate [cytosol] → L-lactate [cytosol] + pyruvate [extracellular]
   Genes: SLC16A6 or SLC16A3 or SLC16A1 or SLC16A4 or SLC16A5

1525. HMR_6049
   L-lactate [cytosol] + retinoate [extracellular] → L-lactate [extracellular] + retinoate [cytosol]
   Genes: SLC16A6 or SLC16A3 or SLC16A1 or SLC16A4 or SLC16A5

1526. (reversible)
   L-lactate [extracellular] + propanoate [cytosol] → L-lactate [cytosol] + propanoate [extracellular]
   Genes: SLC16A6 or SLC16A3 or SLC16A1 or SLC16A4 or SLC16A5

1527. (reversible)
   propanoate [extracellular] + pyruvate [cytosol] → propanoate [cytosol] + pyruvate [extracellular]
   Genes: SLC16A6 or SLC16A3 or SLC16A1 or SLC16A4 or SLC16A5

1528. HMR_6017
   propanoate [cytosol] + pyruvate [extracellular] → propanoate [extracellular] + pyruvate [cytosol]
   Genes: SLC16A6 or SLC16A3 or SLC16A1 or SLC16A4 or SLC16A5

1529. (reversible)
   propanoate [extracellular] + retinoate [cytosol] → propanoate [cytosol] + retinoate [extracellular]
   Genes: SLC16A6 or SLC16A3 or SLC16A1 or SLC16A4 or SLC16A5

1530. HMR_6044
   propanoate [cytosol] + retinoate [extracellular] → propanoate [extracellular] + retinoate [cytosol]
   Genes: SLC16A6 or SLC16A3 or SLC16A1 or SLC16A4 or SLC16A5

1531. (reversible)
   acetoacetate [extracellular] + retinoate [cytosol] → acetoacetate [cytosol] + retinoate [extracellular]
   Genes: SLC16A6 or SLC16A3 or SLC16A1 or SLC16A4 or SLC16A5

1532. (reversible)
   pyruvate [extracellular] + retinoate [cytosol] → pyruvate [cytosol] + retinoate [extracellular]
   Genes: SLC16A6 or SLC16A3 or SLC16A1 or SLC16A4 or SLC16A5

1533. (reversible)
   acetate [extracellular] + retinoate [cytosol] → acetate [cytosol] + retinoate [extracellular]
   Genes: SLC16A6 or SLC16A3 or SLC16A1 or SLC16A4 or SLC16A5

1534. (reversible)
   formate [extracellular] + retinoate [cytosol] → formate [cytosol] + retinoate [extracellular]
   Genes: SLC16A6 or SLC16A3 or SLC16A1 or SLC16A4 or SLC16A5

1535. (reversible)
   L-lactate [extracellular] + retinoate [cytosol] → L-lactate [cytosol] + retinoate [extracellular]
   Genes: SLC16A6 or SLC16A3 or SLC16A1 or SLC16A4 or SLC16A5

1536. (reversible)
   butyrate [extracellular] + retinoate [cytosol] → butyrate [cytosol] + retinoate [extracellular]
   Genes: SLC16A6 or SLC16A3 or SLC16A1 or SLC16A4 or SLC16A5

1537. (reversible)
   acetoacetate [extracellular] + butyrate [cytosol] → acetoacetate [cytosol] + butyrate [extracellular]
   Genes: SLC16A6 or SLC16A3 or SLC16A1 or SLC16A4 or SLC16A5

1538. (arm)
   butyrate → pmet_HMR_0155  (extracellular)
   Genes: FABP3 or SLC27A1 or CD36 or SLC27A3 or FABP1 or FABP5 or SLC27A4 or FABP4

1539. (No1)
   pmet_HMR_0155 [extracellular] + 6.342e-06 prot_P05413 [extracellular] → butyrate [cytosol]
   Genes: FABP3

1540. (reversible)
   butyrate [cytosol] + L-lactate [extracellular] → butyrate [extracellular] + L-lactate [cytosol]
   Genes: SLC16A6 or SLC16A3 or SLC16A1 or SLC16A4 or SLC16A5

1541. (reversible) (arm)
   butyrate → pmet_HMR_0155_REV  (cytosol)
   Genes: FABP3 or SLC27A1 or CD36 or SLC27A3 or FABP1 or FABP5 or SLC27A4 or FABP4

1542. (reversible) (No1)
   6.342e-06 prot_P05413 [extracellular] + pmet_HMR_0155_REV [cytosol] → butyrate [extracellular]
   Genes: FABP3

1543. (reversible) (No2)
   6.342e-06 prot_Q6PCB7 [extracellular] + pmet_HMR_0155_REV [cytosol] → butyrate [extracellular]
   Genes: SLC27A1

1544. (reversible) (No3)
   6.342e-06 prot_P16671 [extracellular] + pmet_HMR_0155_REV [cytosol] → butyrate [extracellular]
   Genes: CD36

1545. (reversible) (No4)
   6.342e-06 prot_Q5K4L6 [extracellular] + pmet_HMR_0155_REV [cytosol] → butyrate [extracellular]
   Genes: SLC27A3

1546. (reversible) (No5)
   6.342e-06 prot_P07148 [extracellular] + pmet_HMR_0155_REV [cytosol] → butyrate [extracellular]
   Genes: FABP1

1547. (reversible) (No6)
   6.342e-06 prot_Q01469 [extracellular] + pmet_HMR_0155_REV [cytosol] → butyrate [extracellular]
   Genes: FABP5

1548. (reversible) (No7)
   6.342e-06 prot_Q6P1M0 [extracellular] + pmet_HMR_0155_REV [cytosol] → butyrate [extracellular]
   Genes: SLC27A4

1549. (reversible) (No8)
   6.342e-06 prot_P15090 [extracellular] + pmet_HMR_0155_REV [cytosol] → butyrate [extracellular]
   Genes: FABP4

1550. (No2)
   6.342e-06 prot_Q6PCB7 [extracellular] + pmet_HMR_0155 [extracellular] → butyrate [cytosol]
   Genes: SLC27A1

1551. (No3)
   6.342e-06 prot_P16671 [extracellular] + pmet_HMR_0155 [extracellular] → butyrate [cytosol]
   Genes: CD36

1552. (No4)
   6.342e-06 prot_Q5K4L6 [extracellular] + pmet_HMR_0155 [extracellular] → butyrate [cytosol]
   Genes: SLC27A3

1553. (No5)
   6.342e-06 prot_P07148 [extracellular] + pmet_HMR_0155 [extracellular] → butyrate [cytosol]
   Genes: FABP1

1554. (No6)
   pmet_HMR_0155 [extracellular] + 6.342e-06 prot_Q01469 [extracellular] → butyrate [cytosol]
   Genes: FABP5

1555. (No7)
   6.342e-06 prot_Q6P1M0 [extracellular] + pmet_HMR_0155 [extracellular] → butyrate [cytosol]
   Genes: SLC27A4

1556. (No8)
   6.342e-06 prot_P15090 [extracellular] + pmet_HMR_0155 [extracellular] → butyrate [cytosol]
   Genes: FABP4

1557. HMR_9601
   beta-alanine [extracellular] + chloride [extracellular] + 2 Na+ [extracellular] → beta-alanine [cytosol] + chloride [cytosol] + 2 Na+ [cytosol]
   Genes: SLC6A14 or SLC6A6 or SLC6A9

1558. HMR 9602
   beta-alanine [extracellular] + 2 chloride [extracellular] + 3 Na+ [extracellular] → beta-alanine [cytosol] + 2 chloride [cytosol] + 3 Na+ [cytosol]
   Genes: SLC6A12

1559. HMR 9603
   betaine [extracellular] + 2 chloride [extracellular] + 3 Na+ [extracellular] → betaine [cytosol] + 2 chloride [cytosol] + 3 Na+ [cytosol]
   Genes: SLC6A12

1560. HMR 9604
   4-aminobutyrate [extracellular] + 2 chloride [extracellular] + 3 Na+ [extracellular] → 4-aminobutyrate [cytosol] + 2 chloride [cytosol] + 3 Na+ [cytosol]
   Genes: SLC6A12

1561. HMR 9613
   4-aminobutyrate [extracellular] + chloride [extracellular] + 2 Na+ [extracellular] → 4-aminobutyrate [cytosol] + chloride [cytosol] + 2 Na+ [cytosol]
   Genes: SLC6A11

1562. HMR_7651
   estradiol-17beta 3-glucuronide [extracellular] + HCO3- [cytosol] → estradiol-17beta 3-glucuronide [cytosol] + HCO3- [extracellular]
   Genes: SLCO4A1

1563. HMR_7650
   ATP [cytosol] + estradiol-17beta 3-glucuronide [cytosol] + H2O [cytosol] → ADP [cytosol] + estradiol-17beta 3-glucuronide [extracellular] + Pi [cytosol]
   Genes: ABCC4

1564. HMR_8076
   2 HCO3- [cytosol] + Na+ [cytosol] → 2 HCO3- [extracellular] + Na+ [extracellular]
   Genes: SLC4A7

1565. HMR_8077
   3 HCO3- [cytosol] + Na+ [cytosol] → 3 HCO3- [extracellular] + Na+ [extracellular]
   Genes: SLC4A7

1566. HMR_8847
   dehydroepiandrosterone sulfate [extracellular] + HCO3- [cytosol] → dehydroepiandrosterone sulfate [cytosol] + HCO3- [extracellular]
   Genes: SLCO2B1

1567. HMR_5445
   ATP [cytosol] + H2O [cytosol] + S-glutathionyl-ethacrynic acid [cytosol] → ADP [cytosol] + Pi [cytosol] + S-glutathionyl-ethacrynic acid [extracellular]
   Genes: ABCC5

1568. HMR_5444
   ATP [cytosol] + H2O [cytosol] + S-glutathionyl-2-4-dinitrobenzene [cytosol] → ADP [cytosol] + Pi [cytosol] + S-glutathionyl-2-4-dinitrobenzene [extracellular]
   Genes: ABCC5

1569. HMR_6244
   2 K+ [cytosol] + 2 Na+ [extracellular] + serotonin [extracellular] → 2 K+ [extracellular] + 2 Na+ [cytosol] + serotonin [cytosol]
   Genes: SLC6A4

1570. HMR_6243
   serotonin [cytosol] → serotonin [extracellular]
   Genes: SLC22A3 or SLC29A4

1571. (reversible)
   serotonin [extracellular] → serotonin [cytosol]
   Genes: SLC22A3 or SLC29A4

1572. (reversible)
   noradrenaline [extracellular] → noradrenaline [cytosol]
   Genes: SLC22A3 or SLC29A4

1573. HMR_6241
   noradrenaline [cytosol] → noradrenaline [extracellular]
   Genes: SLC22A3 or SLC29A4

1574. HMR_7637
   2 ATP [cytosol] + 2 H2O [cytosol] + 3 noradrenaline [cytosol] → 2 ADP [cytosol] + 3 noradrenaline [extracellular] + 2 Pi [cytosol]
   Genes: SLC18A2

1575. HMR 9581
   guanidine [cytosol] → guanidine [extracellular]
   Genes: SLC22A3

1576. HMR 9582
   guanidine [extracellular] + H+ [extracellular] → guanidine [cytosol] + H+ [cytosol]
   Genes: SLC47A1

1577. (reversible)
   guanidine [extracellular] → guanidine [cytosol]
   Genes: SLC22A3

1578. HMR 9583
   metformin [cytosol] → metformin [extracellular]
   Genes: SLC22A2 or SLC22A1

1579. HMR 9584
   H+ [extracellular] + metformin [extracellular] → H+ [cytosol] + metformin [cytosol]
   Genes: SLC47A1

1580. (reversible)
   metformin [extracellular] → metformin [cytosol]
   Genes: SLC22A2 or SLC22A1

1581. HMR_0018
   cholesterol [cytosol] → cholesterol [extracellular]
   Genes: NPC1L1

1582. (reversible)
   cholesterol [extracellular] → cholesterol [cytosol]
   Genes: NPC1L1

1583. HMR_1911
   ATP [cytosol] + cholesterol [cytosol] + H2O [cytosol] → ADP [cytosol] + cholesterol [extracellular] + Pi [cytosol]
   Genes: ABCG5 or ABCG8 or ABCA1

1584. (No1)
   cholesterol [cytosol] + PAPS [cytosol] + 0.021368 prot_O00204 [extracellular] → cholesterol-sulfate [cytosol] + PAP [cytosol]
   Genes: SULT2B1

1585. HMR 0194
   ATP [cytosol] + H2O [cytosol] + tridecylic acid [cytosol] → ADP [cytosol] + Pi [cytosol] + tridecylic acid [extracellular]
   Genes: ABCA1

1586. (arm)
   tridecylic acid → pmet_HMR_0191  (extracellular)
   Genes: FABP3 or SLC27A1 or CD36 or SLC27A3 or FABP1 or FABP5 or SLC27A4 or FABP4

1587. (No1)
   4.6296e-05 prot_P05413 [extracellular] + pmet_HMR_0191 [extracellular] → tridecylic acid [cytosol]
   Genes: FABP3

1588. (No2)
   4.6296e-05 prot_Q6PCB7 [extracellular] + pmet_HMR_0191 [extracellular] → tridecylic acid [cytosol]
   Genes: SLC27A1

1589. (No3)
   4.6296e-05 prot_P16671 [extracellular] + pmet_HMR_0191 [extracellular] → tridecylic acid [cytosol]
   Genes: CD36

1590. (No4)
   4.6296e-05 prot_Q5K4L6 [extracellular] + pmet_HMR_0191 [extracellular] → tridecylic acid [cytosol]
   Genes: SLC27A3

1591. (No5)
   4.6296e-05 prot_P07148 [extracellular] + pmet_HMR_0191 [extracellular] → tridecylic acid [cytosol]
   Genes: FABP1

1592. (No6)
   4.6296e-05 prot_Q01469 [extracellular] + pmet_HMR_0191 [extracellular] → tridecylic acid [cytosol]
   Genes: FABP5

1593. (No7)
   4.6296e-05 prot_Q6P1M0 [extracellular] + pmet_HMR_0191 [extracellular] → tridecylic acid [cytosol]
   Genes: SLC27A4

1594. (No8)
   4.6296e-05 prot_P15090 [extracellular] + pmet_HMR_0191 [extracellular] → tridecylic acid [cytosol]
   Genes: FABP4

1595. HMR_0198
   ATP [cytosol] + H2O [cytosol] + myristic acid [cytosol] → ADP [cytosol] + myristic acid [extracellular] + Pi [cytosol]
   Genes: ABCA1

1596. (arm)
   myristic acid → pmet_HMR_0195  (extracellular)
   Genes: FABP3 or SLC27A1 or CD36 or SLC27A3 or FABP1 or FABP5 or SLC27A4 or FABP4

1597. (No1)
   4.6296e-05 prot_P05413 [extracellular] + pmet_HMR_0195 [extracellular] → myristic acid [cytosol]
   Genes: FABP3

1598. (No2)
   4.6296e-05 prot_Q6PCB7 [extracellular] + pmet_HMR_0195 [extracellular] → myristic acid [cytosol]
   Genes: SLC27A1

1599. (No3)
   4.6296e-05 prot_P16671 [extracellular] + pmet_HMR_0195 [extracellular] → myristic acid [cytosol]
   Genes: CD36

1600. (No4)
   4.6296e-05 prot_Q5K4L6 [extracellular] + pmet_HMR_0195 [extracellular] → myristic acid [cytosol]
   Genes: SLC27A3

1601. (No5)
   4.6296e-05 prot_P07148 [extracellular] + pmet_HMR_0195 [extracellular] → myristic acid [cytosol]
   Genes: FABP1

1602. (No6)
   4.6296e-05 prot_Q01469 [extracellular] + pmet_HMR_0195 [extracellular] → myristic acid [cytosol]
   Genes: FABP5

1603. (No7)
   4.6296e-05 prot_Q6P1M0 [extracellular] + pmet_HMR_0195 [extracellular] → myristic acid [cytosol]
   Genes: SLC27A4

1604. (No8)
   4.6296e-05 prot_P15090 [extracellular] + pmet_HMR_0195 [extracellular] → myristic acid [cytosol]
   Genes: FABP4

1605. HMR 0211
   ATP [cytosol] + H2O [cytosol] + physeteric acid [cytosol] → ADP [cytosol] + physeteric acid [extracellular] + Pi [cytosol]
   Genes: ABCA1

1606. (arm)
   physeteric acid → pmet_HMR_0208  (extracellular)
   Genes: FABP3 or SLC27A1 or CD36 or SLC27A3 or FABP1 or FABP5 or SLC27A4 or FABP4

1607. (No1)
   4.6296e-05 prot_P05413 [extracellular] + pmet_HMR_0208 [extracellular] → physeteric acid [cytosol]
   Genes: FABP3

1608. (No2)
   4.6296e-05 prot_Q6PCB7 [extracellular] + pmet_HMR_0208 [extracellular] → physeteric acid [cytosol]
   Genes: SLC27A1

1609. (No3)
   4.6296e-05 prot_P16671 [extracellular] + pmet_HMR_0208 [extracellular] → physeteric acid [cytosol]
   Genes: CD36

1610. (No4)
   4.6296e-05 prot_Q5K4L6 [extracellular] + pmet_HMR_0208 [extracellular] → physeteric acid [cytosol]
   Genes: SLC27A3

1611. (No5)
   4.6296e-05 prot_P07148 [extracellular] + pmet_HMR_0208 [extracellular] → physeteric acid [cytosol]
   Genes: FABP1

1612. (No6)
   4.6296e-05 prot_Q01469 [extracellular] + pmet_HMR_0208 [extracellular] → physeteric acid [cytosol]
   Genes: FABP5

1613. (No7)
   4.6296e-05 prot_Q6P1M0 [extracellular] + pmet_HMR_0208 [extracellular] → physeteric acid [cytosol]
   Genes: SLC27A4

1614. (No8)
   4.6296e-05 prot_P15090 [extracellular] + pmet_HMR_0208 [extracellular] → physeteric acid [cytosol]
   Genes: FABP4

1615. HMR 0215
   ATP [cytosol] + H2O [cytosol] + pentadecylic acid [cytosol] → ADP [cytosol] + pentadecylic acid [extracellular] + Pi [cytosol]
   Genes: ABCA1

1616. (arm)
   pentadecylic acid → pmet_HMR_0212  (extracellular)
   Genes: FABP3 or SLC27A1 or CD36 or SLC27A3 or FABP1 or FABP5 or SLC27A4 or FABP4

1617. (No1)
   4.6296e-05 prot_P05413 [extracellular] + pmet_HMR_0212 [extracellular] → pentadecylic acid [cytosol]
   Genes: FABP3

1618. (No2)
   4.6296e-05 prot_Q6PCB7 [extracellular] + pmet_HMR_0212 [extracellular] → pentadecylic acid [cytosol]
   Genes: SLC27A1

1619. (No3)
   4.6296e-05 prot_P16671 [extracellular] + pmet_HMR_0212 [extracellular] → pentadecylic acid [cytosol]
   Genes: CD36

1620. (No4)
   4.6296e-05 prot_Q5K4L6 [extracellular] + pmet_HMR_0212 [extracellular] → pentadecylic acid [cytosol]
   Genes: SLC27A3

1621. (No5)
   4.6296e-05 prot_P07148 [extracellular] + pmet_HMR_0212 [extracellular] → pentadecylic acid [cytosol]
   Genes: FABP1

1622. (No6)
   4.6296e-05 prot_Q01469 [extracellular] + pmet_HMR_0212 [extracellular] → pentadecylic acid [cytosol]
   Genes: FABP5

1623. (No7)
   4.6296e-05 prot_Q6P1M0 [extracellular] + pmet_HMR_0212 [extracellular] → pentadecylic acid [cytosol]
   Genes: SLC27A4

1624. (No8)
   4.6296e-05 prot_P15090 [extracellular] + pmet_HMR_0212 [extracellular] → pentadecylic acid [cytosol]
   Genes: FABP4

1625. HMR_0224
   ATP [cytosol] + H2O [cytosol] + palmitate [cytosol] → ADP [cytosol] + palmitate [extracellular] + Pi [cytosol]
   Genes: ABCA1

1626. (arm)
   palmitate → pmet_HMR_0216  (extracellular)
   Genes: FABP3 or SLC27A1 or CD36 or SLC27A3 or FABP1 or FABP5 or SLC27A4 or FABP4

1627. (No1)
   0.010684 prot_P05413 [extracellular] + pmet_HMR_0216 [extracellular] → palmitate [cytosol]
   Genes: FABP3

1628. (No2)
   0.010684 prot_Q6PCB7 [extracellular] + pmet_HMR_0216 [extracellular] → palmitate [cytosol]
   Genes: SLC27A1

1629. (No3)
   0.010684 prot_P16671 [extracellular] + pmet_HMR_0216 [extracellular] → palmitate [cytosol]
   Genes: CD36

1630. (No4)
   0.010684 prot_Q5K4L6 [extracellular] + pmet_HMR_0216 [extracellular] → palmitate [cytosol]
   Genes: SLC27A3

1631. (No5)
   0.010684 prot_P07148 [extracellular] + pmet_HMR_0216 [extracellular] → palmitate [cytosol]
   Genes: FABP1

1632. (No6)
   0.010684 prot_Q01469 [extracellular] + pmet_HMR_0216 [extracellular] → palmitate [cytosol]
   Genes: FABP5

1633. (No7)
   0.010684 prot_Q6P1M0 [extracellular] + pmet_HMR_0216 [extracellular] → palmitate [cytosol]
   Genes: SLC27A4

1634. (No8)
   0.010684 prot_P15090 [extracellular] + pmet_HMR_0216 [extracellular] → palmitate [cytosol]
   Genes: FABP4

1635. (arm)
   Na+ + palmitate → pmet_HMR_8939  (extracellular)
   Genes: SLC27A1 or SLC27A3 or SLC27A4

1636. (No1)
   0.010684 prot_Q6PCB7 [extracellular] + pmet_HMR_8939 [extracellular] → Na+ [cytosol] + palmitate [cytosol]
   Genes: SLC27A1

1637. (No2)
   0.010684 prot_Q5K4L6 [extracellular] + pmet_HMR_8939 [extracellular] → Na+ [cytosol] + palmitate [cytosol]
   Genes: SLC27A3

1638. (No3)
   0.010684 prot_Q6P1M0 [extracellular] + pmet_HMR_8939 [extracellular] → Na+ [cytosol] + palmitate [cytosol]
   Genes: SLC27A4

1639. HMR_0231
   ATP [cytosol] + H2O [cytosol] + palmitolate [cytosol] → ADP [cytosol] + palmitolate [extracellular] + Pi [cytosol]
   Genes: ABCA1

1640. (arm)
   palmitolate → pmet_HMR_0225  (extracellular)
   Genes: FABP3 or SLC27A1 or CD36 or SLC27A3 or FABP1 or FABP5 or SLC27A4 or FABP4

1641. (No1)
   4.6296e-05 prot_P05413 [extracellular] + pmet_HMR_0225 [extracellular] → palmitolate [cytosol]
   Genes: FABP3

1642. (No2)
   4.6296e-05 prot_Q6PCB7 [extracellular] + pmet_HMR_0225 [extracellular] → palmitolate [cytosol]
   Genes: SLC27A1

1643. (No3)
   4.6296e-05 prot_P16671 [extracellular] + pmet_HMR_0225 [extracellular] → palmitolate [cytosol]
   Genes: CD36

1644. (No4)
   4.6296e-05 prot_Q5K4L6 [extracellular] + pmet_HMR_0225 [extracellular] → palmitolate [cytosol]
   Genes: SLC27A3

1645. (No5)
   4.6296e-05 prot_P07148 [extracellular] + pmet_HMR_0225 [extracellular] → palmitolate [cytosol]
   Genes: FABP1

1646. (No6)
   4.6296e-05 prot_Q01469 [extracellular] + pmet_HMR_0225 [extracellular] → palmitolate [cytosol]
   Genes: FABP5

1647. (No7)
   4.6296e-05 prot_Q6P1M0 [extracellular] + pmet_HMR_0225 [extracellular] → palmitolate [cytosol]
   Genes: SLC27A4

1648. (No8)
   4.6296e-05 prot_P15090 [extracellular] + pmet_HMR_0225 [extracellular] → palmitolate [cytosol]
   Genes: FABP4

1649. HMR 0253
   ATP [cytosol] + H2O [cytosol] + stearate [cytosol] → ADP [cytosol] + Pi [cytosol] + stearate [extracellular]
   Genes: ABCA1

1650. (arm)
   stearate → pmet_HMR_0248  (extracellular)
   Genes: FABP3 or SLC27A1 or CD36 or SLC27A3 or FABP1 or FABP5 or SLC27A4 or FABP4

1651. (No1)
   0.0044803 prot_P05413 [extracellular] + pmet_HMR_0248 [extracellular] → stearate [cytosol]
   Genes: FABP3

1652. (No2)
   0.0044803 prot_Q6PCB7 [extracellular] + pmet_HMR_0248 [extracellular] → stearate [cytosol]
   Genes: SLC27A1

1653. (No3)
   0.0044803 prot_P16671 [extracellular] + pmet_HMR_0248 [extracellular] → stearate [cytosol]
   Genes: CD36

1654. (No4)
   0.0044803 prot_Q5K4L6 [extracellular] + pmet_HMR_0248 [extracellular] → stearate [cytosol]
   Genes: SLC27A3

1655. (No5)
   0.0044803 prot_P07148 [extracellular] + pmet_HMR_0248 [extracellular] → stearate [cytosol]
   Genes: FABP1

1656. (No6)
   0.0044803 prot_Q01469 [extracellular] + pmet_HMR_0248 [extracellular] → stearate [cytosol]
   Genes: FABP5

1657. (No7)
   0.0044803 prot_Q6P1M0 [extracellular] + pmet_HMR_0248 [extracellular] → stearate [cytosol]
   Genes: SLC27A4

1658. (No8)
   0.0044803 prot_P15090 [extracellular] + pmet_HMR_0248 [extracellular] → stearate [cytosol]
   Genes: FABP4

1659. (arm)
   Na+ + stearate → pmet_HMR_8941  (extracellular)
   Genes: SLC27A1 or SLC27A3 or SLC27A4

1660. (No1)
   0.0044803 prot_Q6PCB7 [extracellular] + pmet_HMR_8941 [extracellular] → Na+ [cytosol] + stearate [cytosol]
   Genes: SLC27A1

1661. (No2)
   0.0044803 prot_Q5K4L6 [extracellular] + pmet_HMR_8941 [extracellular] → Na+ [cytosol] + stearate [cytosol]
   Genes: SLC27A3

1662. (No3)
   0.0044803 prot_Q6P1M0 [extracellular] + pmet_HMR_8941 [extracellular] → Na+ [cytosol] + stearate [cytosol]
   Genes: SLC27A4

1663. HMR_0265
   ATP [cytosol] + H2O [cytosol] + oleate [cytosol] → ADP [cytosol] + oleate [extracellular] + Pi [cytosol]
   Genes: ABCA1

1664. (arm)
   oleate → pmet_HMR_0262  (extracellular)
   Genes: FABP3 or SLC27A1 or CD36 or SLC27A3 or FABP1 or FABP5 or SLC27A4 or FABP4

1665. (No1)
   4.6296e-05 prot_P05413 [extracellular] + pmet_HMR_0262 [extracellular] → oleate [cytosol]
   Genes: FABP3

1666. (No2)
   4.6296e-05 prot_Q6PCB7 [extracellular] + pmet_HMR_0262 [extracellular] → oleate [cytosol]
   Genes: SLC27A1

1667. (No3)
   4.6296e-05 prot_P16671 [extracellular] + pmet_HMR_0262 [extracellular] → oleate [cytosol]
   Genes: CD36

1668. (No4)
   4.6296e-05 prot_Q5K4L6 [extracellular] + pmet_HMR_0262 [extracellular] → oleate [cytosol]
   Genes: SLC27A3

1669. (No5)
   4.6296e-05 prot_P07148 [extracellular] + pmet_HMR_0262 [extracellular] → oleate [cytosol]
   Genes: FABP1

1670. (No6)
   4.6296e-05 prot_Q01469 [extracellular] + pmet_HMR_0262 [extracellular] → oleate [cytosol]
   Genes: FABP5

1671. (No7)
   4.6296e-05 prot_Q6P1M0 [extracellular] + pmet_HMR_0262 [extracellular] → oleate [cytosol]
   Genes: SLC27A4

1672. (No8)
   4.6296e-05 prot_P15090 [extracellular] + pmet_HMR_0262 [extracellular] → oleate [cytosol]
   Genes: FABP4

1673. (arm)
   Na+ + oleate → pmet_HMR_8940  (extracellular)
   Genes: SLC27A1 or SLC27A3 or SLC27A4

1674. (No1)
   4.6296e-05 prot_Q6PCB7 [extracellular] + pmet_HMR_8940 [extracellular] → Na+ [cytosol] + oleate [cytosol]
   Genes: SLC27A1

1675. (No2)
   4.6296e-05 prot_Q5K4L6 [extracellular] + pmet_HMR_8940 [extracellular] → Na+ [cytosol] + oleate [cytosol]
   Genes: SLC27A3

1676. (No3)
   4.6296e-05 prot_Q6P1M0 [extracellular] + pmet_HMR_8940 [extracellular] → Na+ [cytosol] + oleate [cytosol]
   Genes: SLC27A4

1677. HMR 0281
   ATP [cytosol] + H2O [cytosol] + nonadecylic acid [cytosol] → ADP [cytosol] + nonadecylic acid [extracellular] + Pi [cytosol]
   Genes: ABCA1

1678. (arm)
   nonadecylic acid → pmet_HMR_0278  (extracellular)
   Genes: FABP3 or SLC27A1 or CD36 or SLC27A3 or FABP1 or FABP5 or SLC27A4 or FABP4

1679. (No1)
   4.6296e-05 prot_P05413 [extracellular] + pmet_HMR_0278 [extracellular] → nonadecylic acid [cytosol]
   Genes: FABP3

1680. (No2)
   4.6296e-05 prot_Q6PCB7 [extracellular] + pmet_HMR_0278 [extracellular] → nonadecylic acid [cytosol]
   Genes: SLC27A1

1681. (No3)
   4.6296e-05 prot_P16671 [extracellular] + pmet_HMR_0278 [extracellular] → nonadecylic acid [cytosol]
   Genes: CD36

1682. (No4)
   4.6296e-05 prot_Q5K4L6 [extracellular] + pmet_HMR_0278 [extracellular] → nonadecylic acid [cytosol]
   Genes: SLC27A3

1683. (No5)
   4.6296e-05 prot_P07148 [extracellular] + pmet_HMR_0278 [extracellular] → nonadecylic acid [cytosol]
   Genes: FABP1

1684. (No6)
   4.6296e-05 prot_Q01469 [extracellular] + pmet_HMR_0278 [extracellular] → nonadecylic acid [cytosol]
   Genes: FABP5

1685. (No7)
   4.6296e-05 prot_Q6P1M0 [extracellular] + pmet_HMR_0278 [extracellular] → nonadecylic acid [cytosol]
   Genes: SLC27A4

1686. (No8)
   4.6296e-05 prot_P15090 [extracellular] + pmet_HMR_0278 [extracellular] → nonadecylic acid [cytosol]
   Genes: FABP4

1687. HMR 0329
   ATP [cytosol] + H2O [cytosol] + tricosanoic acid [cytosol] → ADP [cytosol] + Pi [cytosol] + tricosanoic acid [extracellular]
   Genes: ABCA1

1688. (arm)
   tricosanoic acid → pmet_HMR_0326  (extracellular)
   Genes: FABP3 or SLC27A1 or CD36 or SLC27A3 or FABP1 or FABP5 or SLC27A4 or FABP4

1689. (No1)
   4.6296e-05 prot_P05413 [extracellular] + pmet_HMR_0326 [extracellular] → tricosanoic acid [cytosol]
   Genes: FABP3

1690. (No2)
   4.6296e-05 prot_Q6PCB7 [extracellular] + pmet_HMR_0326 [extracellular] → tricosanoic acid [cytosol]
   Genes: SLC27A1

1691. (No3)
   4.6296e-05 prot_P16671 [extracellular] + pmet_HMR_0326 [extracellular] → tricosanoic acid [cytosol]
   Genes: CD36

1692. (No4)
   4.6296e-05 prot_Q5K4L6 [extracellular] + pmet_HMR_0326 [extracellular] → tricosanoic acid [cytosol]
   Genes: SLC27A3

1693. (No5)
   4.6296e-05 prot_P07148 [extracellular] + pmet_HMR_0326 [extracellular] → tricosanoic acid [cytosol]
   Genes: FABP1

1694. (No6)
   4.6296e-05 prot_Q01469 [extracellular] + pmet_HMR_0326 [extracellular] → tricosanoic acid [cytosol]
   Genes: FABP5

1695. (No7)
   4.6296e-05 prot_Q6P1M0 [extracellular] + pmet_HMR_0326 [extracellular] → tricosanoic acid [cytosol]
   Genes: SLC27A4

1696. (No8)
   4.6296e-05 prot_P15090 [extracellular] + pmet_HMR_0326 [extracellular] → tricosanoic acid [cytosol]
   Genes: FABP4

1697. HMR_0339
   ATP [cytosol] + H2O [cytosol] + nervonic acid [cytosol] → ADP [cytosol] + nervonic acid [extracellular] + Pi [cytosol]
   Genes: ABCA1

1698. (arm)
   nervonic acid → pmet_HMR_0336  (extracellular)
   Genes: FABP3 or SLC27A1 or CD36 or SLC27A3 or FABP1 or FABP5 or SLC27A4 or FABP4

1699. (No1)
   4.6296e-05 prot_P05413 [extracellular] + pmet_HMR_0336 [extracellular] → nervonic acid [cytosol]
   Genes: FABP3

1700. (No2)
   4.6296e-05 prot_Q6PCB7 [extracellular] + pmet_HMR_0336 [extracellular] → nervonic acid [cytosol]
   Genes: SLC27A1

1701. (No3)
   4.6296e-05 prot_P16671 [extracellular] + pmet_HMR_0336 [extracellular] → nervonic acid [cytosol]
   Genes: CD36

1702. (No4)
   4.6296e-05 prot_Q5K4L6 [extracellular] + pmet_HMR_0336 [extracellular] → nervonic acid [cytosol]
   Genes: SLC27A3

1703. (No5)
   4.6296e-05 prot_P07148 [extracellular] + pmet_HMR_0336 [extracellular] → nervonic acid [cytosol]
   Genes: FABP1

1704. (No6)
   4.6296e-05 prot_Q01469 [extracellular] + pmet_HMR_0336 [extracellular] → nervonic acid [cytosol]
   Genes: FABP5

1705. (No7)
   4.6296e-05 prot_Q6P1M0 [extracellular] + pmet_HMR_0336 [extracellular] → nervonic acid [cytosol]
   Genes: SLC27A4

1706. (No8)
   4.6296e-05 prot_P15090 [extracellular] + pmet_HMR_0336 [extracellular] → nervonic acid [cytosol]
   Genes: FABP4

1707. (arm)
   Na+ + nervonic acid → pmet_HMR_8947  (extracellular)
   Genes: SLC27A1 or SLC27A3 or SLC27A4

1708. (No1)
   4.6296e-05 prot_Q6PCB7 [extracellular] + pmet_HMR_8947 [extracellular] → Na+ [cytosol] + nervonic acid [cytosol]
   Genes: SLC27A1

Subsystem: Transport, extracellular